Organism: Brassica oleracea
Source: MapMan bin assignment (PLAZA 5.0)

Regulatory factor (2):
BolC2t07859H, BolC6t38998H

MapMan bin: Cell cycle organisation > germline development > central cell fertilization
Identifier: 13.7.3
Parent bin: Cell cycle organisation > germline development
Child terms with annotated genes: Cell cycle organisation > germline development > central cell fertilization > regulatory factor (GLAUCE) (2)
